Ubiquinone biosynthesis in Sutterella megalosphaeroides 6FBBBH3

Genome GCF_003609995.1 (Betaproteobacteria); 1 of 9 orthologous groups present.

- UbiG, 2-polyprenyl-6-hydroxyphenol methylase (COG2227; EC 2.1.1.222): S6FBBBH3_RS03455 (WP_120176425.1, 191 aa), S6FBBBH3_RS05175 (WP_120176733.1, 682 aa), S6FBBBH3_RS05845 (WP_120176856.1, 285 aa)
Not found in this genome: UbiC (COG3161), UbiA (COG0382), UbiD (COG0043), UbiX (COG0163), UbiH (COG0654), AarF (COG0661), COQ7 (COG2941), COQ4 (COG5031)
